Path2Models BMID000000141343: genome-scale metabolic model of Delftia sp. (strain Cs1-4)
Generated automatically from KEGG and MetaCyc with the SuBliMinaL Toolbox for the Path2Models project (PMID 24180668). The file also holds 2237 placeholder transport steps without genes, one for each metabolite, which are not listed.

The model has 2310 reactions, 4410 metabolites and 2296 genes. Metabolites by compartment: intracellular 2189, extracellular 2188, biomass 33.
The model assigns no subsystems; reactions are grouped by the KEGG pathway of their KEGG reaction, so a group may be only a fragment of its pathway. Arrows are two-way because the pipeline did not curate directions.

Subsystems (reactions, genes):
- Reactions with no subsystem: 907, 875
- Purine metabolism: 94, 140
- Arginine and proline metabolism: 64, 110
- Pyrimidine metabolism: 60, 69
- Porphyrin and chlorophyll metabolism: 54, 66
- Pyruvate metabolism: 46, 106
- Fatty acid biosynthesis: 45, 33
- Glyoxylate and dicarboxylate metabolism: 44, 124
- Glycine, serine and threonine metabolism: 40, 82
- Cysteine and methionine metabolism: 40, 63
- Glycolysis / Gluconeogenesis: 36, 76
- Carbon fixation pathways in prokaryotes: 35, 132
- Fatty acid degradation: 35, 71
- Butanoate metabolism: 35, 114
- Alanine, aspartate and glutamate metabolism: 34, 69
- Phenylalanine, tyrosine and tryptophan biosynthesis: 34, 61
- Methane metabolism: 33, 92
- Phenylalanine metabolism: 33, 82
- Benzoate degradation: 32, 101
- Valine, leucine and isoleucine degradation: 30, 62
- Pentose phosphate pathway: 29, 42
- Folate biosynthesis: 28, 30
- Propanoate metabolism: 27, 49
- Ubiquinone and other terpenoid-quinone biosynthesis: 27, 44
- Aminoacyl-tRNA biosynthesis: 27, 55
- Citrate cycle (TCA cycle): 26, 59
- Tryptophan metabolism: 26, 67
- Amino sugar and nucleotide sugar metabolism: 25, 35
- Aminobenzoate degradation: 25, 69
- Fatty acid elongation: 25, 50
- One carbon pool by folate: 25, 28
- Valine, leucine and isoleucine biosynthesis: 24, 40
- Tyrosine metabolism: 23, 49
- Pantothenate and CoA biosynthesis: 23, 56
- Glycerophospholipid metabolism: 23, 29
- Nicotinate and nicotinamide metabolism: 23, 43
- Terpenoid backbone biosynthesis: 20, 33
- Lysine biosynthesis: 20, 40
- Carbon fixation in photosynthetic organisms: 19, 37
- Glutathione metabolism: 19, 50
- Nitrogen metabolism: 19, 50
- Histidine metabolism: 19, 42
- Fructose and mannose metabolism: 18, 25
- Vitamin B6 metabolism: 18, 21
- Sulfur metabolism: 17, 46
- beta-Alanine metabolism: 17, 34
- Chlorocyclohexane and chlorobenzene degradation: 17, 13
- Biotin metabolism: 17, 22
- Lipopolysaccharide biosynthesis: 16, 21
- Lysine degradation: 14, 62
- Peptidoglycan biosynthesis: 14, 22
- Dioxin degradation: 14, 21
- Riboflavin metabolism: 13, 20
- Naphthalene degradation: 12, 14
- Galactose metabolism: 11, 8
- Biosynthesis of unsaturated fatty acids: 11, 25
- Selenocompound metabolism: 11, 23
- Glycerolipid metabolism: 11, 20
- alpha-Linolenic acid metabolism: 11, 33
- Toluene degradation: 11, 30
- Thiamine metabolism: 11, 14
- Inositol phosphate metabolism: 10, 10
- Chloroalkane and chloroalkene degradation: 10, 11
- Ascorbate and aldarate metabolism: 9, 17
- Styrene degradation: 9, 20
- Cyanoamino acid metabolism: 8, 22
- Starch and sucrose metabolism: 7, 14
- Taurine and hypotaurine metabolism: 7, 31
- D-Glutamine and D-glutamate metabolism: 7, 21
- Polycyclic aromatic hydrocarbon degradation: 7, 28
- Xylene degradation: 7, 14
- Geraniol degradation: 6, 12
- C5-Branched dibasic acid metabolism: 6, 17
- Streptomycin biosynthesis: 6, 11
- Steroid degradation: 6, 2
- Steroid hormone biosynthesis: 6, 1
- Pentose and glucuronate interconversions: 5, 12
- Synthesis and degradation of ketone bodies: 5, 25
- Tropane, piperidine and pyridine alkaloid biosynthesis: 5, 16
- Ether lipid metabolism: 5, 2
- Primary bile acid biosynthesis: 5, 7
- Atrazine degradation: 4, 8
- Glucosinolate biosynthesis: 4, 4
- Caprolactam degradation: 4, 12
- Phosphonate and phosphinate metabolism: 4, 6
- Polyketide sugar unit biosynthesis: 4, 9
- Arachidonic acid metabolism: 4, 12
- Nitrotoluene degradation: 4, 7
- Lipoic acid metabolism: 4, 2
- Carotenoid biosynthesis: 4, 3
- Retinol metabolism: 4, 5
- Penicillin and cephalosporin biosynthesis: 3, 6
- Fluorobenzoate degradation: 3, 4
- D-Alanine metabolism: 3, 6
- Limonene and pinene degradation: 3, 5
- Steroid biosynthesis: 3, 1
- Sesquiterpenoid and triterpenoid biosynthesis: 3, 1
- Novobiocin biosynthesis: 2, 13
- Isoquinoline alkaloid biosynthesis: 2, 11
- Ethylbenzene degradation: 2, 3
- Butirosin and neomycin biosynthesis: 2, 7
- Linoleic acid metabolism: 2, 3
- Biosynthesis of siderophore group nonribosomal peptides: 2, 2
- Biosynthesis of 12-, 14- and 16-membered macrolides: 2, 0
- Benzoxazinoid biosynthesis: 1, 3
- Biosynthesis of vancomycin group antibiotics: 1, 2
- Tetracycline biosynthesis: 1, 7
- Aflatoxin biosynthesis: 1, 7
- Biosynthesis of type II polyketide products: 1, 2
- Zeatin biosynthesis: 1, 1
- Biosynthesis of ansamycins: 1, 3
- Phenylpropanoid biosynthesis: 1, 1

Biomass reaction BIOMASS_REACTION: glycine + L-tyrosine zwitterion + L-aspartate(1-) + L-lysinium(1+) + L-threonine zwitterion + L-isoleucine zwitterion + L-leucine zwitterion + L-valine zwitterion + L-argininium(1+) + L-asparagine zwitterion + glutamate(1-) + L-glutamine zwitterion + L-proline + L-histidine zwitterion + L-alanine zwitterion + L-serine + L-cysteine zwitterion + L-methionine zwitterion + L-phenylalanine + L-tryptophan zwitterion + AMP + GMP(3-) + CMP + UMP(2-) + dAMP + dGMP(2-) + dCMP(2-) + dTMP + glycogen + ATP => ADP + phosphate + biomass